L-proline biosynthesis in Dinothrombium tinctorium

Class: Amino-acid biosynthesis. Proteins placed by automatic annotation (unreviewed entries).

Sub-pathway: L-glutamate 5-semialdehyde from L-glutamate
Step 2 of 2: glutamate-5-semialdehyde dehydrogenase (EC 1.2.1.41); glutamate 5-kinase (EC 2.7.2.11). Genes: B4U79_00512 (A0A3S3P8N9)
  L-glutamate 5-semialdehyde + phosphate + NADP(+) = L-glutamyl 5-phosphate + NADPH + H(+) [RHEA:19541]
  L-glutamate + ATP = L-glutamyl 5-phosphate + ADP [RHEA:14877]

Sub-pathway: L-proline from L-glutamate 5-semialdehyde
Step 1 of 1: pyrroline-5-carboxylate reductase (EC 1.5.1.2). Genes: B4U79_07092 (A0A3S3RPH4)
  L-proline + NAD(+) = (S)-1-pyrroline-5-carboxylate + NADH + 2 H(+) [RHEA:14105]
  L-proline + NADP(+) = (S)-1-pyrroline-5-carboxylate + NADPH + 2 H(+) [RHEA:14109]

Not placed at a step:
Other members. Genes: B4U79_16742 (A0A3S3NKQ1), B4U79_12413 (A0A3S3PGR9), B4U79_05318 (A0A3S3Q1V2), B4U79_07073 (A0A443QLG2)
